Glycolysis in Haloquadratum walsbyi C23 DSM 16854 C23

Genome GCF_000237865.1 (Euryarchaeota); 10 of 18 orthologous groups present.

- Pgi, Glucose-6-phosphate isomerase (COG0166; EC 5.3.1.9): HQRW_RS11755 (WP_014556762.1, 430 aa)
  alpha-D-glucose 6-phosphate = beta-D-fructose 6-phosphate
- RbsK, 6-phosphofructokinase, ribokinase family (COG0524; EC 2.7.1.11): HQRW_RS02510 (WP_269448503.1, 349 aa), HQRW_RS02695 (WP_014555361.1, 358 aa), HQRW_RS11540 (WP_014556731.1, 332 aa)
  beta-D-fructose 6-phosphate + ATP = beta-D-fructose 1,6-bisphosphate + ADP + H(+)
- Fba, Fructose bisphosphate aldolase, class II (COG0191; EC 4.1.2.13): HQRW_RS09150 (WP_011571933.1, 330 aa)
  beta-D-fructose 1,6-bisphosphate = D-glyceraldehyde 3-phosphate + dihydroxyacetone phosphate
- FbaB, Fructose bisphosphate aldolase, class IA (COG1830; EC 4.1.2.13): HQRW_RS00910 (WP_014555083.1, 270 aa)
  beta-D-fructose 1,6-bisphosphate = D-glyceraldehyde 3-phosphate + dihydroxyacetone phosphate
- TpiA, Triosephosphate isomerase (COG0149; EC 5.3.1.1): HQRW_RS12955 (WP_014556949.1, 214 aa)
  D-glyceraldehyde 3-phosphate = dihydroxyacetone phosphate
- GapA, Glyceraldehyde-3-phosphate dehydrogenase (COG0057; EC 1.2.1.12): HQRW_RS01970 (WP_014555249.1, 357 aa), HQRW_RS02185 (WP_014555279.1, 351 aa)
  D-glyceraldehyde 3-phosphate + phosphate + NAD(+) = (2R)-3-phospho-glyceroyl phosphate + NADH + H(+)
- Pgk, 3-phosphoglycerate kinase (COG0126; EC 2.7.2.3): HQRW_RS02190 (WP_014555280.1, 411 aa)
  (2R)-3-phosphoglycerate + ATP = (2R)-3-phospho-glyceroyl phosphate + ADP
- GpmI, Phosphoglycerate mutase, BPG-independent (COG0696; EC 5.4.2.12): HQRW_RS09560 (WP_014556433.1, 504 aa)
  (2R)-2-phosphoglycerate = (2R)-3-phosphoglycerate
- Eno, Enolase (COG0148; EC 4.2.1.11): HQRW_RS10480 (WP_014556565.1, 401 aa)
  (2R)-2-phosphoglycerate = phosphoenolpyruvate + H2O
- PykF, Pyruvate kinase (COG0469; EC 2.7.1.40): HQRW_RS03175 (WP_014555436.1, 586 aa)
  pyruvate + ATP = phosphoenolpyruvate + ADP + H(+)
Not found in this genome: Glk (COG0837), Hxk (COG5026), OxdD (COG2140), PfkA (COG0205), Pfk2 (COG4809), Fba1 (COG3588), GpmA (COG0588), ApgM (COG3635)
